Organism: Solanum lycopersicum
Source: MapMan bin assignment (MapMan store resource 539)

Genes assigned to this bin (2):
- Solyc11g008050
- Solyc11g008040

MapMan bin: Carbohydrate metabolism > starch metabolism > degradation > hydrolysis and phosphorolysis > starch-debranching activities > pullulanase (PU1)
Identifier: 3.2.3.3.2.2
Parent bin: Carbohydrate metabolism > starch metabolism > degradation > hydrolysis and phosphorolysis > starch-debranching activities
